# Cell cycle organisation > mitosis and meiosis > meiotic recombination > meiotic double strand break processing > MRE11-RAD50-NBS1 (MRN) complex > component MRE11

Organism: Ananas comosus
Source: MapMan bin assignment (PLAZA 5.0)

Genes assigned to this bin (1):
- Aco008496

Identifier: 13.3.5.3.1.1
Parent bin: Cell cycle organisation > mitosis and meiosis > meiotic recombination > meiotic double strand break processing > MRE11-RAD50-NBS1 (MRN) complex
